A KEGG organism pathway
Organism: Bacteroides uniformis (Prokaryotes > Bacteria > Bacteroidota > Bacteroides)
The steps and any description are KEGG's general ones. This genome's genes are matched to them by orthology.

## Reaction sequence 1 (genes listed for only part of it)
(1) D-Galactose <=> alpha-D-Galactose (R10619, EC 5.1.3.3). Catalysed by aldose 1-epimerase: Bun01g_21810, Bun01g_21840, galM (Bun01g_02160), Bun01g_38400, Bun01g_08930.
(2) alpha-D-Galactose => alpha-D-Galactose 1-phosphate. ATP + alpha-D-Galactose <=> ADP + alpha-D-Galactose 1-phosphate (R01092, EC 2.7.1.6). Catalysed by galactokinase: Bun01g_21820.
(3) alpha-D-Galactose 1-phosphate + UDP-glucose <=> UDP-alpha-D-galactose + D-Glucose 1-phosphate. Reaction R00955. No gene is listed for this step.
(4) UDP-alpha-D-galactose <=> UDP-glucose. UDP-glucose <=> UDP-alpha-D-galactose (R00291, EC 5.1.3.2). Catalysed by UDP-glucose 4-epimerase: Bun01g_26820.

## Further reactions
  D-Tagatose 6-phosphate <=> D-Tagatose 1,6-bisphosphate. D-Tagatose 6-phosphate + ATP <=> D-Tagatose 1,6-bisphosphate + ADP (R03236, EC 2.7.1.11). Catalysed by 6-phosphofructokinase 1: pfkA1 (Bun01g_18480), pfkA2 (Bun01g_37660); ATP-dependent phosphofructokinase / diphosphate-dependent phosphofructokinase: pfkA3 (Bun01g_09680).
  D-Tagatose 6-phosphate <=> D-Tagatose 1,6-bisphosphate. CTP + D-Tagatose 6-phosphate <=> CDP + D-Tagatose 1,6-bisphosphate (R03237, EC 2.7.1.11). Catalysed by 6-phosphofructokinase 1: pfkA1, pfkA2.
  D-Tagatose 6-phosphate <=> D-Tagatose 1,6-bisphosphate. UTP + D-Tagatose 6-phosphate <=> UDP + D-Tagatose 1,6-bisphosphate (R03238, EC 2.7.1.11). Catalysed by 6-phosphofructokinase 1: pfkA1, pfkA2.
  D-Tagatose 6-phosphate <=> D-Tagatose 1,6-bisphosphate. ITP + D-Tagatose 6-phosphate <=> IDP + D-Tagatose 1,6-bisphosphate (R03239, EC 2.7.1.11). Catalysed by 6-phosphofructokinase 1: pfkA1, pfkA2.
  Galactitol => Galactitol 1-phosphate. Galactitol + Protein N(pi)-phospho-L-histidine <=> Galactitol 1-phosphate + Protein histidine (R05570, EC 2.7.1.200). Catalysed by galactitol PTS system EIIC component: Bun01g_15850.
  Lactose => alpha-D-Glucose + D-Galactose. Lactose + H2O <=> alpha-D-Glucose + D-Galactose (R01678, EC 3.2.1.23). Catalysed by beta-galactosidase: Bun01g_19170, Bun01g_25330, Bun01g_25340, Bun01g_00360, bga (Bun01g_02710), Bun01g_03890, lacZ_1 (Bun01g_03960), lacZ_2 (Bun01g_03980), lacZ_3 (Bun01g_04650), Bun01g_04680, Bun01g_05120, Bun01g_38330, Bun01g_38440, Bun01g_08480, Bun01g_09460, Bun01g_10570, Bun01g_14850.
  alpha-D-Glucose <=> alpha-D-Glucose 6-phosphate. ATP + alpha-D-Glucose <=> ADP + alpha-D-Glucose 6-phosphate (R01786, EC 2.7.1.2). Catalysed by glucokinase: Bun01g_02820, Bun01g_00750, Bun01g_36910, Bun01g_15990, Bun01g_16930.
  Galactan => D-Galactose. Galactan + H2O <=> D-Galactose + Galactan (R01105, EC 3.2.1.23). Catalysed by beta-galactosidase: Bun01g_19170, Bun01g_25330, Bun01g_25340, Bun01g_00360, bga, Bun01g_03890, lacZ_1, lacZ_2, lacZ_3, Bun01g_04680, Bun01g_05120, Bun01g_38330, Bun01g_38440, Bun01g_08480, Bun01g_09460, Bun01g_10570, Bun01g_14850; beta-galactosidase: Bun01g_00230, Bun01g_03970.
  alpha-D-Galactosyl-(1->3)-1D-myo-inositol <=> D-Galactose + myo-Inositol. alpha-D-Galactosyl-(1->3)-1D-myo-inositol + H2O <=> myo-Inositol + D-Galactose (R01194, EC 3.2.1.22). Catalysed by alpha-galactosidase: Bun01g_23620, Bun01g_01040, galA (Bun01g_02210).
  Raffinose => Sucrose. Raffinose + H2O <=> D-Galactose + Sucrose (R01103, EC 3.2.1.22). Catalysed by alpha-galactosidase: Bun01g_23620, Bun01g_01040, galA.
  Sucrose => D-Glucose + D-Fructose. Sucrose + H2O <=> D-Fructose + D-Glucose (R00801, EC 3.2.1.20, 3.2.1.26). Catalysed by alpha-glucosidase: Bun01g_19050, Bun01g_01050, Bun01g_28670, Bun01g_02200, Bun01g_02280, Bun01g_02740, Bun01g_03950, Bun01g_08100, Bun01g_08280, Bun01g_08500; beta-fructofuranosidase: Bun01g_18140.
  Raffinose => Melibiose. Raffinose + H2O <=> Melibiose + D-Fructose (R02410, EC 3.2.1.26). Catalysed by beta-fructofuranosidase: Bun01g_18140.
  Melibiose => D-Galactose + D-Glucose. Melibiose + H2O <=> D-Galactose + D-Glucose (R01101, EC 3.2.1.22). Catalysed by alpha-galactosidase: Bun01g_23620, Bun01g_01040, galA.
  Stachyose => D-Galactose + Raffinose. Stachyose + H2O <=> Raffinose + D-Galactose (R03634, EC 3.2.1.22). Catalysed by alpha-galactosidase: Bun01g_23620, Bun01g_01040, galA.
  Stachyose => D-Gal alpha 1->6D-Gal alpha 1->6D-Glucose. Stachyose + H2O <=> D-Gal alpha 1->6D-Gal alpha 1->6D-Glucose + D-Fructose (R03635, EC 3.2.1.26). Catalysed by beta-fructofuranosidase: Bun01g_18140.
  D-Gal alpha 1->6D-Gal alpha 1->6D-Glucose => Melibiose + D-Galactose. D-Gal alpha 1->6D-Gal alpha 1->6D-Glucose + H2O <=> D-Galactose + Melibiose (R05549, EC 3.2.1.22). Catalysed by alpha-galactosidase: Bun01g_23620, Bun01g_01040, galA.
  D-Glucose 1-phosphate <=> alpha-D-Glucose 6-phosphate (R00959, EC 5.4.2.2). Catalysed by phosphoglucomutase: Bun01g_30420.
  3-beta-D-Galactosyl-sn-glycerol <=> Glycerol + D-Galactose. 3-beta-D-Galactosyl-sn-glycerol + H2O <=> D-Galactose + Glycerol (R01104, EC 3.2.1.22). Catalysed by alpha-galactosidase: Bun01g_23620, Bun01g_01040, galA.
  Epimelibiose <=> D-Mannose + D-Galactose. Epimelibiose + H2O <=> D-Mannose + D-Galactose (R01329, EC 3.2.1.22). Catalysed by alpha-galactosidase: Bun01g_23620, Bun01g_01040, galA.
  Melibiitol <=> D-Sorbitol + D-Galactose. Melibiitol + H2O <=> D-Sorbitol + D-Galactose (R02926, EC 3.2.1.22). Catalysed by alpha-galactosidase: Bun01g_23620, Bun01g_01040, galA.

The pathway described above: Galactose metabolism - Bacteroides uniformis
KEGG pathway bun00052
Class: Metabolism > Carbohydrate metabolism
